Tyrosine metabolism - Alligator sinensis (Chinese alligator)
KEGG pathway asn00350
Organism: Alligator sinensis (Chinese alligator) (Eukaryotes > Animals > Reptiles > Crocodylia)
The steps and any description are KEGG's general ones. This genome's genes are matched to them by orthology.
Class: Metabolism > Amino acid metabolism

[Tyrosine degradation, tyrosine => homogentisate (module M00044, complete in this genome)]
(1) L-Tyrosine => 3-(4-Hydroxyphenyl)pyruvate. L-Tyrosine + 2-Oxoglutarate <=> 3-(4-Hydroxyphenyl)pyruvate + L-Glutamate (R00734, EC 2.6.1.1, 2.6.1.5). Catalysed by tyrosine aminotransferase: TAT (102386962); aspartate aminotransferase, cytoplasmic: GOT1 (102379628), GOT1L1 (102373139); aspartate aminotransferase, mitochondrial: GOT2 (102368022). Alternatively: L-Tyrosine + H2O + Oxygen <=> 3-(4-Hydroxyphenyl)pyruvate + Ammonia + Hydrogen peroxide (R00729, EC 1.4.3.2). Catalysed by L-amino-acid oxidase: 102384392, 102384151, 102368180.
(2) 3-(4-Hydroxyphenyl)pyruvate => Homogentisate. 3-(4-Hydroxyphenyl)pyruvate + Oxygen <=> Homogentisate + CO2 (R02521, EC 1.13.11.27). Catalysed by 4-hydroxyphenylpyruvate dioxygenase: HPD (102378172).
(3) Homogentisate => 4-Maleylacetoacetate. Homogentisate + Oxygen <=> 4-Maleylacetoacetate (R02519, EC 1.13.11.5). Catalysed by homogentisate 1,2-dioxygenase: HGD (102380588).
(4) 4-Maleylacetoacetate <=> 4-Fumarylacetoacetate (R03181, EC 5.2.1.2). Catalysed by maleylacetoacetate isomerase: GSTZ1 (102371170).
(5) 4-Fumarylacetoacetate => Acetoacetate + Fumarate. Acetoacetate + Fumarate <=> 4-Fumarylacetoacetate + H2O (R01364, EC 3.7.1.2). Catalysed by fumarylacetoacetase: FAH (102371685).

[Catecholamine biosynthesis, tyrosine => dopamine => noradrenaline => adrenaline (module M00042, complete in this genome)]
(1) L-Tyrosine => 3,4-Dihydroxy-L-phenylalanine. L-Tyrosine + Oxygen <=> 3,4-Dihydroxy-L-phenylalanine + H2O (R00731, EC 1.14.18.1). Catalysed by tyrosinase: TYR (102385049). Alternatively: Tetrahydrobiopterin + L-Tyrosine + Oxygen <=> 3,4-Dihydroxy-L-phenylalanine + Dihydrobiopterin + H2O (R01815, EC 1.14.16.2). Catalysed by tyrosine 3-monooxygenase: 102381461, TH (102378400).
(2) 3,4-Dihydroxy-L-phenylalanine => Dopamine. 3,4-Dihydroxy-L-phenylalanine <=> Dopamine + CO2 (R02080, EC 4.1.1.28). Catalysed by aromatic-L-amino-acid/L-tryptophan decarboxylase: DDC (102375703).
(3) Dopamine => L-Noradrenaline. Dopamine + 2 Ascorbate + Oxygen <=> L-Noradrenaline + 2 Monodehydroascorbate + H2O (R02535, EC 1.14.17.1). Catalysed by dopamine beta-monooxygenase: DBH (102377750).
(4) L-Noradrenaline => L-Adrenaline. S-Adenosyl-L-methionine + L-Noradrenaline <=> S-Adenosyl-L-homocysteine + L-Adrenaline (R02533, EC 2.1.1.28). Catalysed by phenylethanolamine N-methyltransferase: PNMT (102370069).

[Thyroid hormone biosynthesis, tyrosine => triiodothyronine/thyroxine (module M00043, complete in this genome)]
(1) L-Tyrosine => 3-Iodo-L-tyrosine. Hydroiodic acid + 3-Iodo-L-tyrosine <=> Iodine + L-Tyrosine (R03539, EC 1.11.1.8). Catalysed by thyroid peroxidase: TPO (102375780).
(2) 3-Iodo-L-tyrosine => 3,5-Diiodo-L-tyrosine. Hydroiodic acid + 3,5-Diiodo-L-tyrosine <=> 3-Iodo-L-tyrosine + Iodine (R03973, EC 1.11.1.8). Catalysed by thyroid peroxidase: TPO.
(3) 3,5-Diiodo-L-tyrosine => Triiodothyronine. 3-Iodo-L-tyrosine + 3,5-Diiodo-L-tyrosine + Hydrogen peroxide <=> Triiodothyronine + Dehydroalanine + 2 H2O (R03953, EC 1.11.1.8). Catalysed by thyroid peroxidase: TPO.
(4) From the product of step 2: 3,5-Diiodo-L-tyrosine => Thyroxine. 2 3,5-Diiodo-L-tyrosine + Hydrogen peroxide <=> Thyroxine + Dehydroalanine + 2 H2O (R03208, EC 1.11.1.8). Catalysed by thyroid peroxidase: TPO.

[Further reactions]
* 3,4-Dihydroxyphenylacetaldehyde => 3,4-Dihydroxyphenylacetate. 3,4-Dihydroxyphenylacetaldehyde + NAD+ + H2O <=> 3,4-Dihydroxyphenylacetate + NADH + H+ (R03300, EC 1.2.1.5). Catalysed by aldehyde dehydrogenase (NAD(P)+): 102380930, 102380358, 102385864.
* 3,4-Dihydroxyphenylacetate => Homovanillate. S-Adenosyl-L-methionine + 3,4-Dihydroxyphenylacetate <=> S-Adenosyl-L-homocysteine + Homovanillate (R03304, EC 2.1.1.6). Catalysed by catechol O-methyltransferase: COMT (102371384), 102388574.
* 3,4-Dihydroxyphenylacetaldehyde => 3,4-Dihydroxyphenylacetate. 3,4-Dihydroxyphenylacetaldehyde + NADP+ + H2O <=> 3,4-Dihydroxyphenylacetate + NADPH + H+ (R03302, EC 1.2.1.5). Catalysed by aldehyde dehydrogenase (NAD(P)+): 102380930, 102380358, 102385864.
* L-Dopachrome <=> 5,6-Dihydroxyindole-2-carboxylate (R03673, EC 5.3.3.12). Catalysed by dopachrome tautomerase: DCT (102378044).
* 5,6-Dihydroxyindole-2-carboxylate => 5,6-Indolequinone-2-carboxylic acid. 2 5,6-Dihydroxyindole-2-carboxylate + Oxygen <=> 2 5,6-Indolequinone-2-carboxylic acid + 2 H2O (R08965, EC 1.14.18.-). Catalysed by tyrosinase-related protein 1: TYRP1 (102367949).
* 5,6-Dihydroxyindole => Indole-5,6-quinone. 2 5,6-Dihydroxyindole + Oxygen <=> 2 Indole-5,6-quinone + 2 H2O (R04884, EC 1.14.18.1). Catalysed by tyrosinase: TYR.
* L-Tyrosine => Tyramine. L-Tyrosine <=> Tyramine + CO2 (R00736, EC 4.1.1.28). Catalysed by aromatic-L-amino-acid/L-tryptophan decarboxylase: DDC.
* Tyramine => 4-Hydroxyphenylacetaldehyde. Tyramine + H2O + Oxygen <=> 4-Hydroxyphenylacetaldehyde + Ammonia + Hydrogen peroxide (R02382, EC 1.4.3.21, 1.4.3.4). Catalysed by monoamine oxidase: MAOA (102369090), 102375827; primary-amine oxidase: 102381970, 102386770, 102370538, 102370307.
* 4-Hydroxyphenylacetaldehyde <=> 4-Hydroxyphenylacetate. 4-Hydroxyphenylacetaldehyde + NAD+ + H2O <=> 4-Hydroxyphenylacetate + NADH + H+ (R02695, EC 1.2.1.5). Catalysed by aldehyde dehydrogenase (NAD(P)+): 102380930, 102380358, 102385864.
* 3-Fumarylpyruvate => Pyruvate + Fumarate. 3-Fumarylpyruvate + H2O <=> Fumarate + Pyruvate (R01085, EC 3.7.1.5). Catalysed by acylpyruvate hydrolase: FAHD1 (102388761).
* Gentisate aldehyde => 2,5-Dihydroxybenzoate. 2,5-Dihydroxybenzoate + Hydrogen peroxide <=> Gentisate aldehyde + Oxygen + H2O (R02657, EC 1.2.3.1). Catalysed by aldehyde oxidase: 102383614, 102377274, 102376558, 102377506.
* 4-Hydroxyphenylacetaldehyde <=> 4-Hydroxyphenylacetate. 4-Hydroxyphenylacetaldehyde + NADP+ + H2O <=> 4-Hydroxyphenylacetate + NADPH + H+ (R02697, EC 1.2.1.5). Catalysed by aldehyde dehydrogenase (NAD(P)+): 102380930, 102380358, 102385864.
* L-Tyrosine => Dopaquinone. 3,4-Dihydroxy-L-phenylalanine + L-Tyrosine + Oxygen <=> Dopaquinone + 3,4-Dihydroxy-L-phenylalanine + H2O (R02078, EC 1.14.18.1). Catalysed by tyrosinase: TYR.
* 3-(4-Hydroxyphenyl)pyruvate <=> 2-Hydroxy-3-(4-hydroxyphenyl)propenoate (R03342, EC 5.3.2.1). Catalysed by phenylpyruvate tautomerase: 102383931.
* Dopamine => 3,4-Dihydroxyphenylacetaldehyde. Dopamine + H2O + Oxygen <=> 3,4-Dihydroxyphenylacetaldehyde + Ammonia + Hydrogen peroxide (R04300, EC 1.4.3.21, 1.4.3.4). Catalysed by monoamine oxidase: MAOA, 102375827; primary-amine oxidase: 102381970, 102386770, 102370538, 102370307.
* Dopamine => 3-Methoxytyramine. S-Adenosyl-L-methionine + Dopamine <=> S-Adenosyl-L-homocysteine + 3-Methoxytyramine (R04301, EC 2.1.1.6). Catalysed by catechol O-methyltransferase: COMT, 102388574.
* 3-Methoxytyramine => 3-Methoxy-4-hydroxyphenylacetaldehyde. 3-Methoxytyramine + H2O + Oxygen <=> 3-Methoxy-4-hydroxyphenylacetaldehyde + Hydrogen peroxide + Ammonia (R04890, EC 1.4.3.4). Catalysed by monoamine oxidase: MAOA, 102375827.
* 3-Methoxy-4-hydroxyphenylacetaldehyde => Homovanillate. 3-Methoxy-4-hydroxyphenylacetaldehyde + NAD+ + H2O <=> Homovanillate + NADH + H+ (R04888, EC 1.2.1.5). Catalysed by aldehyde dehydrogenase (NAD(P)+): 102380930, 102380358, 102385864.
* 3-Methoxy-4-hydroxyphenylacetaldehyde => Homovanillate. 3-Methoxy-4-hydroxyphenylacetaldehyde + NADP+ + H2O <=> Homovanillate + NADPH + H+ (R04889, EC 1.2.1.5). Catalysed by aldehyde dehydrogenase (NAD(P)+): 102380930, 102380358, 102385864.
* L-Noradrenaline => 3,4-Dihydroxymandelaldehyde. L-Noradrenaline + H2O + Oxygen <=> 3,4-Dihydroxymandelaldehyde + Ammonia + Hydrogen peroxide (R02532, EC 1.4.3.4). Catalysed by monoamine oxidase: MAOA, 102375827.
* 3,4-Dihydroxymandelaldehyde <=> 3,4-Dihydroxymandelate. 3,4-Dihydroxymandelaldehyde + NAD+ + H2O <=> 3,4-Dihydroxymandelate + NADH + H+ (R04882, EC 1.2.1.5). Catalysed by aldehyde dehydrogenase (NAD(P)+): 102380930, 102380358, 102385864.
* 3,4-Dihydroxymandelate <=> 3-Methoxy-4-hydroxymandelate. S-Adenosyl-L-methionine + 3,4-Dihydroxymandelate <=> S-Adenosyl-L-homocysteine + 3-Methoxy-4-hydroxymandelate (R04887, EC 2.1.1.6). Catalysed by catechol O-methyltransferase: COMT, 102388574.
* 3,4-Dihydroxymandelaldehyde <=> 3,4-Dihydroxymandelate. 3,4-Dihydroxymandelaldehyde + NADP+ + H2O <=> 3,4-Dihydroxymandelate + NADPH + H+ (R04883, EC 1.2.1.5). Catalysed by aldehyde dehydrogenase (NAD(P)+): 102380930, 102380358, 102385864.
* L-Noradrenaline => L-Normetanephrine. S-Adenosyl-L-methionine + L-Noradrenaline <=> S-Adenosyl-L-homocysteine + L-Normetanephrine (R02534, EC 2.1.1.6). Catalysed by catechol O-methyltransferase: COMT, 102388574.
* L-Normetanephrine => 3-Methoxy-4-hydroxyphenylglycolaldehyde. L-Normetanephrine + H2O + Oxygen <=> 3-Methoxy-4-hydroxyphenylglycolaldehyde + Ammonia + Hydrogen peroxide (R04893, EC 1.4.3.4). Catalysed by monoamine oxidase: MAOA, 102375827.
* 3-Methoxy-4-hydroxyphenylglycolaldehyde => 3-Methoxy-4-hydroxymandelate. 3-Methoxy-4-hydroxyphenylglycolaldehyde + NAD+ + H2O <=> 3-Methoxy-4-hydroxymandelate + NADH + H+ (R04891, EC 1.2.1.5). Catalysed by aldehyde dehydrogenase (NAD(P)+): 102380930, 102380358, 102385864.
* 3-Methoxy-4-hydroxyphenylglycolaldehyde => 3-Methoxy-4-hydroxymandelate. 3-Methoxy-4-hydroxyphenylglycolaldehyde + NADP+ + H2O <=> 3-Methoxy-4-hydroxymandelate + NADPH + H+ (R04892, EC 1.2.1.5). Catalysed by aldehyde dehydrogenase (NAD(P)+): 102380930, 102380358, 102385864.
* L-Adrenaline => 3,4-Dihydroxymandelaldehyde. L-Adrenaline + H2O + Oxygen <=> 3,4-Dihydroxymandelaldehyde + Methylamine + Hydrogen peroxide (R02919, EC 1.4.3.4). Catalysed by monoamine oxidase: MAOA, 102375827.
* L-Adrenaline => L-Metanephrine. S-Adenosyl-L-methionine + L-Adrenaline <=> S-Adenosyl-L-homocysteine + L-Metanephrine (R02920, EC 2.1.1.6). Catalysed by catechol O-methyltransferase: COMT, 102388574.
* L-Metanephrine => 3-Methoxy-4-hydroxyphenylglycolaldehyde. L-Metanephrine + H2O + Oxygen <=> 3-Methoxy-4-hydroxyphenylglycolaldehyde + Hydrogen peroxide + Methylamine (R04894, EC 1.4.3.4). Catalysed by monoamine oxidase: MAOA, 102375827.
* 3,4-Dihydroxyphenylethyleneglycol <=> 3,4-Dihydroxymandelaldehyde. 3,4-Dihydroxyphenylethyleneglycol + NAD+ <=> 3,4-Dihydroxymandelaldehyde + NADH + H+ (R04880, EC 1.1.1.1). Catalysed by S-(hydroxymethyl)glutathione dehydrogenase / alcohol dehydrogenase: 102387010; alcohol dehydrogenase 1/7: 102384852, ADH1C (102384590); alcohol dehydrogenase 4: 102386753.
* 3,4-Dihydroxyphenylethyleneglycol => 3-Methoxy-4-hydroxyphenylethyleneglycol. S-Adenosyl-L-methionine + 3,4-Dihydroxyphenylethyleneglycol <=> S-Adenosyl-L-homocysteine + 3-Methoxy-4-hydroxyphenylethyleneglycol (R04881, EC 2.1.1.6). Catalysed by catechol O-methyltransferase: COMT, 102388574.

[Compounds on the reference map, across all species]
Pyruvate; Succinate; L-Tyrosine; Fumarate; Phenol; Acetoacetate; Succinate semialdehyde; 3,4-Dihydroxy-L-phenylalanine; Tyramine; Hydroquinone; Homogentisate; L-Noradrenaline; 2,5-Dihydroxybenzoate; 4-Hydroxyphenylacetate; L-Adrenaline; 4-Coumarate; Dopaquinone; 4-Maleylacetoacetate; 3,5-Diiodo-L-tyrosine; 4-Fumarylacetoacetate; 3,4-Dihydroxyphenylacetate; 3-(4-Hydroxyphenyl)pyruvate; Maleic acid; L-Dopachrome; Thyroxine; Rosmarinate; Maleylpyruvate; N-Methyltyramine; Triiodothyronine; 3-Fumarylpyruvate; 3-Iodo-L-tyrosine; 2-Oxohept-3-enedioate; 4-Chlorophenylacetate; Dopamine; 4-Hydroxyphenylacetaldehyde; (R)-3-(4-Hydroxyphenyl)lactate; 3,4-Dihydroxyphenylacetaldehyde; 3-(3,4-Dihydroxyphenyl)pyruvate; 5-Carboxy-2-oxohept-3-enedioate; 5,6-Dihydroxyindole-2-carboxylate; 5-Carboxymethyl-2-hydroxymuconate; 3-Amino-3-(4-hydroxyphenyl)propanoate; 2-Hydroxy-5-carboxymethylmuconate semialdehyde; 4-(L-Alanin-3-yl)-2-hydroxy-cis,cis-muconate 6-semialdehyde; 5-(L-Alanin-3-yl)-2-hydroxy-cis,cis-muconate 6-semialdehyde; 4-Hydroxyphenylacetyl-CoA; 2-Hydroxy-3-(4-hydroxyphenyl)propenoate; 3,4-Dihydroxyphenylethyleneglycol; 3,4-Dihydroxymandelaldehyde; 5,6-Dihydroxyindole; Indole-5,6-quinone; 3,4-Dihydroxymandelate; 3-Methoxy-4-hydroxyphenylacetaldehyde; Homovanillate; 3-Methoxy-4-hydroxyphenylglycolaldehyde; 3-Methoxy-4-hydroxymandelate; Gentisate aldehyde; 3-Methoxytyramine; L-Metanephrine; L-Normetanephrine; 3-Hydroxyphenylacetate; 3-Methoxy-4-hydroxyphenylethyleneglycol; 4-Hydroxyphenylacetylglutamic acid; p-Hydroxyphenylacetylglycine; 2-Hydroxyhepta-2,4-dienedioate; 2-Carboxy-2,3-dihydro-5,6-dihydroxyindole; 4-Hydroxyphenylethanol; Salidroside; Stizolobate; Stizolobinate; Hordenine; 2,4-Dihydroxyhept-2-enedioate; 3,4-Dihydroxyphenylpropanoate; Cysteinyldopa; Phaeomelanin; Eumelanin; 5,6-Indolequinone-2-carboxylic acid; (R)-3-(3,4-Dihydroxyphenyl)lactate

[Modules complete in this genome]
* Thyroid hormone biosynthesis, tyrosine => triiodothyronine/thyroxine (M00043)
* Catecholamine biosynthesis, tyrosine => dopamine => noradrenaline => adrenaline (M00042)
* Tyrosine degradation, tyrosine => homogentisate (M00044)

[Related pathways]
* Citrate cycle (TCA cycle); Phenylalanine metabolism; Phenylalanine, tyrosine and tryptophan biosynthesis; Pyruvate metabolism; Butanoate metabolism
